Protein modification > cysteine disulfide formation > mitochondrion > disulfide carrier protein (MIA40)
Lotus japonicus, MapMan bin assignment (PLAZA 5.0)

Identifier: 18.12.3.2
Parent bin: Protein modification > cysteine disulfide formation > mitochondrion

Genes assigned to this bin (1):
- Lj3g0022846
